# Carbon fixation in photosynthetic organisms - Enterocloster bolteae
KEGG pathway cbol00710
Organism: Enterocloster bolteae (Prokaryotes > Bacteria > Clostridia > Enterocloster)
Projected from a reference pathway through KEGG orthologs, so not all of it need apply to this organism.
Class: Metabolism > Energy metabolism

Reductive pentose phosphate cycle (Calvin cycle) (module M00165, partly present)
(1) CO2 + D-Ribulose 1,5-bisphosphate => 3-Phospho-D-glycerate. Reaction R00024. No gene is listed for this step.
(2) 3-Phospho-D-glycerate => 3-Phospho-D-glyceroyl phosphate. ATP + 3-Phospho-D-glycerate <=> ADP + 3-Phospho-D-glyceroyl phosphate (R01512, EC 2.7.2.3). Catalysed by phosphoglycerate kinase: pgk (CGC65_10410).
(3) 3-Phospho-D-glyceroyl phosphate => D-Glyceraldehyde 3-phosphate. D-Glyceraldehyde 3-phosphate + Orthophosphate + NAD+ <=> 3-Phospho-D-glyceroyl phosphate + NADH + H+ (R01061, EC 1.2.1.12). Catalysed by glyceraldehyde 3-phosphate dehydrogenase (phosphorylating): gap (CGC65_10405).
(4) D-Glyceraldehyde 3-phosphate <=> Glycerone phosphate (R01015, EC 5.3.1.1). Catalysed by triosephosphate isomerase (TIM): CGC65_10415, CGC65_25550.
(5) D-Glyceraldehyde 3-phosphate + Glycerone phosphate => D-Fructose 1,6-bisphosphate. D-Fructose 1,6-bisphosphate <=> Glycerone phosphate + D-Glyceraldehyde 3-phosphate (R01068, EC 4.1.2.13). Catalysed by fructose-bisphosphate aldolase, class I: CGC65_12300; fructose-bisphosphate aldolase, class II: CGC65_02430, CGC65_02460, CGC65_02465, CGC65_02975, CGC65_15750, CGC65_19045, CGC65_20175, CGC65_21420, CGC65_25560, fba (CGC65_27150), CGC65_28215.
(6) D-Fructose 1,6-bisphosphate => D-Fructose 6-phosphate. D-Fructose 1,6-bisphosphate + H2O <=> D-Fructose 6-phosphate + Orthophosphate (R00762, EC 3.1.3.11). Catalysed by fructose-1,6-bisphosphatase III: CGC65_04850, CGC65_15865.
(7) D-Fructose 6-phosphate + D-Glyceraldehyde 3-phosphate <=> D-Erythrose 4-phosphate + D-Xylulose 5-phosphate (R01067, EC 2.2.1.1). Catalysed by transketolase: CGC65_05330, CGC65_05335, CGC65_06865, CGC65_06870, CGC65_11820, CGC65_11825, tkt (CGC65_21940), CGC65_23390, CGC65_23395.
(8) D-Erythrose 4-phosphate + Glycerone phosphate => Sedoheptulose 1,7-bisphosphate. Sedoheptulose 1,7-bisphosphate <=> Glycerone phosphate + D-Erythrose 4-phosphate (R01829, EC 4.1.2.13). Catalysed by fructose-bisphosphate aldolase, class I: CGC65_12300; fructose-bisphosphate aldolase, class II: CGC65_02430, CGC65_02460, CGC65_02465, CGC65_02975, CGC65_15750, CGC65_19045, CGC65_20175, CGC65_21420, CGC65_25560, fba, CGC65_28215.
(9) From the product of step 7: D-Erythrose 4-phosphate + D-Fructose 6-phosphate => Sedoheptulose 7-phosphate + D-Glyceraldehyde 3-phosphate. Sedoheptulose 7-phosphate + D-Glyceraldehyde 3-phosphate <=> D-Erythrose 4-phosphate + D-Fructose 6-phosphate (R08575, EC 2.2.1.2). Catalysed by transaldolase: fsa (CGC65_28985).
(10) From the product of step 8: Sedoheptulose 1,7-bisphosphate => Sedoheptulose 7-phosphate. Reaction R01845. No gene is listed for this step.
(11) Sedoheptulose 7-phosphate + D-Glyceraldehyde 3-phosphate <=> D-Ribose 5-phosphate + D-Xylulose 5-phosphate (R01641, EC 2.2.1.1). Catalysed by transketolase: CGC65_05330, CGC65_05335, CGC65_06865, CGC65_06870, CGC65_11820, CGC65_11825, tkt, CGC65_23390, CGC65_23395.
(12) D-Ribose 5-phosphate <=> D-Ribulose 5-phosphate (R01056, EC 5.3.1.6). Catalysed by ribose 5-phosphate isomerase A: CGC65_02860; ribose 5-phosphate isomerase B: CGC65_08180.
(13) From the product of step 11: D-Xylulose 5-phosphate => D-Ribulose 5-phosphate. D-Ribulose 5-phosphate <=> D-Xylulose 5-phosphate (R01529, EC 5.1.3.1). Catalysed by ribulose-phosphate 3-epimerase: CGC65_03740, rpe (CGC65_09820), CGC65_16740.
(14) D-Ribulose 5-phosphate => D-Ribulose 1,5-bisphosphate. Reaction R01523. No gene is listed for this step.

Further reactions
* Pyruvate => Phosphoenolpyruvate. ATP + Pyruvate + Orthophosphate <=> AMP + Phosphoenolpyruvate + Diphosphate (R00206, EC 2.7.9.1). Catalysed by pyruvate, orthophosphate dikinase: ppdK (CGC65_06240).
* Oxaloacetate => Phosphoenolpyruvate. ATP + Oxaloacetate <=> ADP + Phosphoenolpyruvate + CO2 (R00341, EC 4.1.1.49). Catalysed by phosphoenolpyruvate carboxykinase (ATP): pckA (CGC65_12100).

Other genes on the map
* rpiB (CGC65_25815): ribose 5-phosphate isomerase
* rpiB (CGC65_28825): ribose 5-phosphate isomerase
